Gut microbiome atlas model msp_0451: Folate biosynthesis
Organism: unclassified Ruminococcus (metagenomic species pangenome msp_0451)
5 reactions.
The model file names no subsystems; reactions are grouped by the subsystem or pathway that their identifiers have in BiGG, VMH, KEGG or MetaCyc, so a group may be only a fragment of its pathway.

1. Tetrahydrofolate:L-glutamate gamma-ligase (ADP-forming) (rxn00689), EC 6.3.2.17
   ATP + L-Glutamate + Tetrahydrofolate -> ADP + Phosphate + H+ + THF-L-glutamate  (cytosol)

2. 2-Amino-4-hydroxy-6-hydroxymethyl-7,8-dihydropteridine:4- (rxn02200), EC 2.5.1.15
   ABEE + 6-hydroxymethyl dihydropterin -> H2O + Dihydropteroate  (cytosol)

3. 7,8-dihydropteroate:L-glutamate ligase (ADP-forming) (rxn01603), EC 6.3.2.12, 6.3.2.17
   ATP + L-Glutamate + Dihydropteroate -> ADP + Phosphate + H+ + Dihydrofolate  (cytosol)

4. 2-Amino-4-hydroxy-6-hydroxymethyl-7,8-dihydropteridine- (rxn02201), EC 2.5.1.15
   ABEE + 2-Amino-4-hydroxy-6-hydroxymethyl-7-8-dihydropteridinediphosphate -> PPi + Dihydropteroate  (cytosol)

5. 2-Amino-4-hydroxy-6-(erythro-1,2,3-trihydroxypropyl) (rxn03167), EC 3.1.3.1
   3 H2O + 7,8-Dihydroneopterin 3'-triphosphate -> 3 Phosphate + 3 H+ + Dihydroneopterin  (cytosol)